Glycolysis in Hydrogenovibrio marinus

Class: Carbohydrate degradation. Proteins placed by automatic annotation (unreviewed entries).

Sub-pathway: D-glyceraldehyde 3-phosphate and glycerone phosphate from D-glucose
Step 2 of 4: glucose-6-phosphate isomerase (EC 5.3.1.9). Genes: pgi (EI16_11715, A0A066ZX80)
  alpha-D-glucose 6-phosphate = beta-D-fructose 6-phosphate [RHEA:11816]
Step 3 of 4: diphosphate--fructose-6-phosphate 1-phosphotransferase (EC 2.7.1.90). Genes: pfp (EI16_10140, A0A066ZS19)
  beta-D-fructose 6-phosphate + diphosphate = beta-D-fructose 1,6-bisphosphate + phosphate + H(+) [RHEA:13613]
Step 4 of 4: fructose-bisphosphate aldolase (EC 4.1.2.13). Genes: EI16_05795 (A0A066ZQN8)
  beta-D-fructose 1,6-bisphosphate = D-glyceraldehyde 3-phosphate + dihydroxyacetone phosphate [RHEA:14729]

Sub-pathway: D-glyceraldehyde 3-phosphate from glycerone phosphate
Step 1 of 1: triose-phosphate isomerase (EC 5.3.1.1). Genes: tpiA (EI16_04105, A0A066ZYQ5)
  D-glyceraldehyde 3-phosphate = dihydroxyacetone phosphate [RHEA:18585]

Sub-pathway: pyruvate from D-glyceraldehyde 3-phosphate
Step 2 of 5: phosphoglycerate kinase (EC 2.7.2.3). Genes: pgk (EI16_05805, A0A066ZU66)
  (2R)-3-phosphoglycerate + ATP = (2R)-3-phospho-glyceroyl phosphate + ADP [RHEA:14801]
Step 3 of 5: phosphoglycerate mutase (2,3-diphosphoglycerate-dependent) (EC 5.4.2.11); phosphoglycerate mutase (2,3-diphosphoglycerate-independent) (EC 5.4.2.12). Genes: gpmI (EI16_08560, A0A067A126), gpmA (EI16_08275, A0A067A1Q0)
  (2R)-2-phosphoglycerate = (2R)-3-phosphoglycerate [RHEA:15901]
Step 4 of 5: phosphopyruvate hydratase (EC 4.2.1.11). Genes: eno (EI16_02495, A0A066ZSH2)
  (2R)-2-phosphoglycerate = phosphoenolpyruvate + H2O [RHEA:10164]
Step 5 of 5: pyruvate kinase (EC 2.7.1.40). Genes: EI16_05800 (A0A066ZPS5)
  pyruvate + ATP = phosphoenolpyruvate + ADP + H(+) [RHEA:18157]
